Pathway: Galactose metabolism - Niabella ginsenosidivorans
KEGG pathway nia00052
Organism: Niabella ginsenosidivorans (Prokaryotes > Bacteria > Bacteroidota > Niabella)
The steps and any description are KEGG's general ones. This genome's genes are matched to them by orthology.
Class: Metabolism > Carbohydrate metabolism

Galactose degradation, Leloir pathway, galactose => alpha-D-glucose-1P (module M00632, partly present):
(1) D-Galactose <=> alpha-D-Galactose (R10619, EC 5.1.3.3). Catalysed by aldose 1-epimerase: A8C56_08290, A8C56_06905.
(2) alpha-D-Galactose => alpha-D-Galactose 1-phosphate. ATP + alpha-D-Galactose <=> ADP + alpha-D-Galactose 1-phosphate (R01092, EC 2.7.1.6). Catalysed by galactokinase: A8C56_08295.
(3) alpha-D-Galactose 1-phosphate + UDP-glucose <=> UDP-alpha-D-galactose + D-Glucose 1-phosphate. Reaction R00955. No gene is listed for this step.
(4) UDP-alpha-D-galactose <=> UDP-glucose. UDP-glucose <=> UDP-alpha-D-galactose (R00291, EC 5.1.3.2). Catalysed by UDP-glucose 4-epimerase: A8C56_21685.

Further reactions:
* D-Tagatose 6-phosphate <=> D-Tagatose 1,6-bisphosphate. D-Tagatose 6-phosphate + ATP <=> D-Tagatose 1,6-bisphosphate + ADP (R03236, EC 2.7.1.11). Catalysed by ATP-dependent phosphofructokinase / diphosphate-dependent phosphofructokinase: A8C56_08775.
* Lactose => alpha-D-Glucose + D-Galactose. Lactose + H2O <=> alpha-D-Glucose + D-Galactose (R01678, EC 3.2.1.23). Catalysed by beta-galactosidase: A8C56_04000, A8C56_04070, A8C56_06095, A8C56_10655, A8C56_15010, A8C56_12595, A8C56_15780, A8C56_11315, A8C56_11915, A8C56_09655, A8C56_03985.
* alpha-D-Glucose <=> alpha-D-Glucose 6-phosphate. ATP + alpha-D-Glucose <=> ADP + alpha-D-Glucose 6-phosphate (R01786, EC 2.7.1.2). Catalysed by glucokinase: A8C56_04575, A8C56_20365, A8C56_05400, A8C56_05435.
* Galactan => D-Galactose. Galactan + H2O <=> D-Galactose + Galactan (R01105, EC 3.2.1.23). Catalysed by beta-galactosidase: A8C56_04000, A8C56_04070, A8C56_06095, A8C56_10655, A8C56_15010, A8C56_12595, A8C56_15780, A8C56_11315, A8C56_11915, A8C56_09655, A8C56_03985; beta-galactosidase: A8C56_03065.
* alpha-D-Galactosyl-(1->3)-1D-myo-inositol <=> D-Galactose + myo-Inositol. alpha-D-Galactosyl-(1->3)-1D-myo-inositol + H2O <=> myo-Inositol + D-Galactose (R01194, EC 3.2.1.22). Catalysed by alpha-galactosidase: A8C56_11815, A8C56_22030, A8C56_20520.
* Raffinose => Sucrose. Raffinose + H2O <=> D-Galactose + Sucrose (R01103, EC 3.2.1.22). Catalysed by alpha-galactosidase: A8C56_11815, A8C56_22030, A8C56_20520.
* Sucrose => D-Glucose + D-Fructose. Sucrose + H2O <=> D-Fructose + D-Glucose (R00801, EC 3.2.1.20, 3.2.1.26). Catalysed by alpha-glucosidase: A8C56_14885, A8C56_07510; beta-fructofuranosidase: A8C56_09195.
* Raffinose => Melibiose. Raffinose + H2O <=> Melibiose + D-Fructose (R02410, EC 3.2.1.26). Catalysed by beta-fructofuranosidase: A8C56_09195.
* Melibiose => D-Galactose + D-Glucose. Melibiose + H2O <=> D-Galactose + D-Glucose (R01101, EC 3.2.1.22). Catalysed by alpha-galactosidase: A8C56_11815, A8C56_22030, A8C56_20520.
* Stachyose => D-Galactose + Raffinose. Stachyose + H2O <=> Raffinose + D-Galactose (R03634, EC 3.2.1.22). Catalysed by alpha-galactosidase: A8C56_11815, A8C56_22030, A8C56_20520.
* Stachyose => D-Gal alpha 1->6D-Gal alpha 1->6D-Glucose. Stachyose + H2O <=> D-Gal alpha 1->6D-Gal alpha 1->6D-Glucose + D-Fructose (R03635, EC 3.2.1.26). Catalysed by beta-fructofuranosidase: A8C56_09195.
* D-Gal alpha 1->6D-Gal alpha 1->6D-Glucose => Melibiose + D-Galactose. D-Gal alpha 1->6D-Gal alpha 1->6D-Glucose + H2O <=> D-Galactose + Melibiose (R05549, EC 3.2.1.22). Catalysed by alpha-galactosidase: A8C56_11815, A8C56_22030, A8C56_20520.
* D-Glucose 1-phosphate <=> alpha-D-Glucose 6-phosphate (R00959, EC 5.4.2.2). Catalysed by phosphoglucomutase: A8C56_06025.
* 3-beta-D-Galactosyl-sn-glycerol <=> Glycerol + D-Galactose. 3-beta-D-Galactosyl-sn-glycerol + H2O <=> D-Galactose + Glycerol (R01104, EC 3.2.1.22). Catalysed by alpha-galactosidase: A8C56_11815, A8C56_22030, A8C56_20520.
* Epimelibiose <=> D-Mannose + D-Galactose. Epimelibiose + H2O <=> D-Mannose + D-Galactose (R01329, EC 3.2.1.22). Catalysed by alpha-galactosidase: A8C56_11815, A8C56_22030, A8C56_20520.
* Melibiitol <=> D-Sorbitol + D-Galactose. Melibiitol + H2O <=> D-Sorbitol + D-Galactose (R02926, EC 3.2.1.22). Catalysed by alpha-galactosidase: A8C56_11815, A8C56_22030, A8C56_20520.
